Flp/Tad pili in Bremerella volcania Pan97

Genome GCF_007748115.1 (Planctomycetota); 10 of 12 orthologous groups present.

- CpaA, Flp/Tad pilus assembly peptidase CpaA/TadV (COG4960): Pan97_RS15095 (WP_144973911.1, 188 aa), Pan97_RS17485 (WP_144974751.1, 190 aa)
- CpaB, Flp/Tad pilus assembly protein CpaB/RcpC (COG3745): Pan97_RS15085 (WP_144973906.1, 394 aa), Pan97_RS17490 (WP_144974753.1, 304 aa)
- CpaC, Flp/Tad pilus assembly secretin CpaC/RcpA (COG4964): Pan97_RS15080 (WP_144973904.1, 546 aa), Pan97_RS17520 (WP_144974770.1, 550 aa)
- CpaE, Flp/Tad pilus assembly ATPase CpaE/TadZ, contains N-terminal REC/TadZ_N domain (COG4963): Pan97_RS15075 (WP_144973903.1, 415 aa)
- CpaF, Flp/Tad pilus assembly ATPase CpaF/TadA (COG4962): Pan97_RS15070 (WP_144973901.1, 439 aa), Pan97_RS17495 (WP_144974755.1, 437 aa)
- Flp, Flp/Tad pilus pilin protein Flp (COG3847): Pan97_RS15100 (WP_105359717.1, 66 aa), Pan97_RS26755 (WP_144970886.1, 62 aa)
- TadB, Flp/Tad pilus assembly platform protein TadB (COG4965): Pan97_RS15065 (WP_144973900.1, 321 aa), Pan97_RS17500 (WP_144974762.1, 313 aa), Pan97_RS17505 (WP_144974764.1, 328 aa)
- TadC, Flp/Tad pilus assembly platform protein TadC (COG2064): Pan97_RS15060 (WP_165698776.1, 323 aa)
- TadD, Flp/Tad pilus assembly pilotin TadD, contains TPR repeats (COG5010): Pan97_RS03530 (WP_241676404.1, 500 aa), Pan97_RS08420 (WP_144971654.1, 942 aa), Pan97_RS14640 (WP_144973744.1, 841 aa), Pan97_RS15050 (WP_144973896.1, 351 aa)
- TadE, Flp/Tad pilus assembly protein TadE/TadG (TadG includes C-terminal von Willebrand factor A (vWFA) domain) (COG4961): Pan97_RS15090 (WP_196782111.1, 124 aa), Pan97_RS17435 (WP_144974735.1, 476 aa), Pan97_RS17445 (WP_144974739.1, 186 aa), Pan97_RS24815 (WP_144977541.1, 168 aa), Pan97_RS24820 (WP_144977543.1, 160 aa)
Not found in this genome: RcpB (COG6008), TadF (COG6007)
